Pathway: Viral life cycle - HIV-1 - Pseudomonas glycinae
KEGG pathway pgy03250
Organism: Pseudomonas glycinae (Prokaryotes > Bacteria > other Gammaproteobacteria > Pseudomonas)
Genes are placed on KEGG's reference pathway by orthology. The organism may not use every step.
Class: Genetic Information Processing > Information processing in viruses

Genes:
  AWU82_23525: peptidylprolyl isomerase A [K03767; EC 5.2.1.8]
  AWU82_28280: peptidylprolyl isomerase A [K03767; EC 5.2.1.8]
